A KEGG organism pathway
Organism: Barrientosiimonas endolithica (Prokaryotes > Bacteria > Actinomycetota > Barrientosiimonas)
Genes are placed on KEGG's reference pathway by orthology. The organism may not use every step.

[Reaction sequence 1]
(1) Acetyl-CoA + Oxaloacetate <=> Citrate. Citrate + CoA <=> Acetyl-CoA + H2O + Oxaloacetate (R00351, EC 2.3.3.1, 2.3.3.5). Catalysed by citrate synthase: gltA (GCM100_07520), GCM100_13360, GCM100_13380; 2-methylcitrate synthase: GCM100_16890.
(2) Citrate <=> cis-Aconitate. Citrate <=> cis-Aconitate + H2O (R01325, EC 4.2.1.3). Catalysed by aconitate hydratase A / 2-methylisocitrate dehydratase: GCM100_14810.
(3) cis-Aconitate <=> Isocitrate. Isocitrate <=> cis-Aconitate + H2O (R01900, EC 4.2.1.3). Catalysed by aconitate hydratase A / 2-methylisocitrate dehydratase: GCM100_14810.
(4) Isocitrate => Glyoxylate. Isocitrate <=> Succinate + Glyoxylate (R00479, EC 4.1.3.1). Catalysed by isocitrate/methylisocitrate lyase: aceA (GCM100_23260).
(5) Acetyl-CoA + Glyoxylate <=> (S)-Malate. (S)-Malate + CoA <=> Acetyl-CoA + H2O + Glyoxylate (R00472, EC 2.3.3.9). Catalysed by malate synthase: aceB_1 (GCM100_21670), aceB_2 (GCM100_23270).
(6) (S)-Malate <=> Oxaloacetate. (S)-Malate + NAD+ <=> Oxaloacetate + NADH + H+ (R00342, EC 1.1.1.37). Catalysed by malate dehydrogenase: mdh (GCM100_27450).

[Further reactions]
  Acetyl-CoA => Acetoacetyl-CoA. 2 Acetyl-CoA <=> CoA + Acetoacetyl-CoA (R00238, EC 2.3.1.9). Catalysed by acetyl-CoA C-acetyltransferase: GCM100_05310, atoB (GCM100_05690), GCM100_09210, GCM100_28600, GCM100_37140.
  Propanoyl-CoA => (S)-Methylmalonyl-CoA. ATP + Propanoyl-CoA + HCO3- <=> ADP + Orthophosphate + (S)-Methylmalonyl-CoA (R01859, EC 6.4.1.3). Catalysed by acetyl-CoA/propionyl-CoA/long-chain acyl-CoA carboxylase, biotin carboxylase, biotin carboxyl carrier protein: GCM100_26160.
  Glycolate + Oxygen <=> Glyoxylate + Hydrogen peroxide (R00475, EC 1.1.3.15). Catalysed by glycolate dehydrogenase FAD-linked subunit: GCM100_01720, GCM100_10770, glcD (GCM100_21680); glycolate dehydrogenase FAD-binding subunit: glcE (GCM100_21690); glycolate dehydrogenase iron-sulfur subunit: GCM100_21710.
  Hydrogen peroxide => Oxygen. 2 Hydrogen peroxide <=> Oxygen + 2 H2O (R00009, EC 1.11.1.6). Catalysed by catalase: GCM100_20120, GCM100_34900.
  Glycine => L-Serine. 5,10-Methylenetetrahydrofolate + Glycine + H2O <=> Tetrahydrofolate + L-Serine (R00945, EC 2.1.2.1). Catalysed by glycine hydroxymethyltransferase: glyA (GCM100_08910).
  Glycine => Ammonia. Glycine + Tetrahydrofolate + NAD+ <=> 5,10-Methylenetetrahydrofolate + Ammonia + CO2 + NADH + H+ (R01221, EC 1.4.1.27). Catalysed by glycine cleavage system P protein (glycine dehydrogenase): gcvP (GCM100_16750); dihydrolipoyl dehydrogenase: pdhD (GCM100_13610), lpdA (GCM100_20210); glycine cleavage system T protein (aminomethyltransferase): gcvT (GCM100_13650); glycine cleavage system H protein: gcvH (GCM100_16820).
  Glyoxylate => 2-Hydroxy-3-oxopropanoate. 2 Glyoxylate <=> 2-Hydroxy-3-oxopropanoate + CO2 (R00013, EC 4.1.1.47). Catalysed by tartronate-semialdehyde synthase: GCM100_37800.
  Formate <=> CO2. Formate + NAD+ <=> H+ + CO2 + NADH (R00519, EC 1.17.1.9). Catalysed by formate dehydrogenase major subunit: GCM100_09030; formate dehydrogenase iron-sulfur subunit: GCM100_09040.
  2-Oxoglutarate + Glyoxylate => 2-Hydroxy-3-oxoadipate. 2-Hydroxy-3-oxoadipate + CO2 <=> 2-Oxoglutarate + Glyoxylate (R00474, EC 2.2.1.5). Catalysed by multifunctional 2-oxoglutarate metabolism enzyme: kgd (GCM100_08650).
  Glycolate => Glyoxylate. Glycolate + Acceptor <=> Glyoxylate + Reduced acceptor (R00476, EC 1.1.99.14). Catalysed by glycolate dehydrogenase FAD-linked subunit: GCM100_01720, GCM100_10770, glcD; glycolate dehydrogenase FAD-binding subunit: glcE; glycolate dehydrogenase iron-sulfur subunit: GCM100_21710.
  L-Glutamate => L-Glutamine. ATP + L-Glutamate + Ammonia <=> ADP + Orthophosphate + L-Glutamine (R00253, EC 6.3.1.2). Catalysed by glutamine synthetase: GCM100_13210, GCM100_20360.
  Hydroxypyruvate <=> 2-Hydroxy-3-oxopropanoate (R01394, EC 5.3.1.22). Catalysed by hydroxypyruvate isomerase: GCM100_37820.
  D-Glycerate <=> 2-Hydroxy-3-oxopropanoate. D-Glycerate + NAD+ <=> 2-Hydroxy-3-oxopropanoate + NADH + H+ (R01745, EC 1.1.1.60). Catalysed by 2-hydroxy-3-oxopropionate reductase: garR (GCM100_00880), GCM100_37810.
  D-Glycerate <=> 2-Hydroxy-3-oxopropanoate. D-Glycerate + NADP+ <=> 2-Hydroxy-3-oxopropanoate + NADPH + H+ (R01747, EC 1.1.1.60). Catalysed by 2-hydroxy-3-oxopropionate reductase: garR, GCM100_37810.
  D-Glycerate => 2-Phospho-D-glycerate. D-Glycerate + ATP <=> 2-Phospho-D-glycerate + ADP (R08572, EC 2.7.1.165). Catalysed by glycerate 2-kinase: GCM100_03280, glxK (GCM100_13900), GCM100_37790.
  Acetate => Acetyl-CoA. ATP + Acetate + CoA <=> AMP + Diphosphate + Acetyl-CoA (R00235, EC 6.2.1.1). Catalysed by acetyl-CoA synthetase: acs (GCM100_02130), GCM100_37450.
  4-Hydroxy-2-oxoglutarate <=> Pyruvate + Glyoxylate (R00470, EC 4.1.3.42). Catalysed by 2-dehydro-3-deoxyphosphogluconate aldolase / (4S)-4-hydroxy-2-oxoglutarate aldolase: eda (GCM100_38060).
  N-Formylderivatives => Formate. 10-Formyltetrahydrofolate + H2O <=> Formate + Tetrahydrofolate (R00944, EC 3.5.1.10). Catalysed by formyltetrahydrofolate deformylase: purU (GCM100_36450).

Name of this pathway: Glyoxylate and dicarboxylate metabolism - Barrientosiimonas endolithica
KEGG pathway bei00630
Class: Metabolism > Carbohydrate metabolism

[Modules complete in this genome]
  Glyoxylate cycle (M00012)
  Glycine cleavage system (M00621)
